Organism: Stagnimonas aquatica. Proteins placed by automatic annotation (unreviewed entries).

Sub-pathway: chorismate from D-erythrose 4-phosphate and phosphoenolpyruvate
Step 1 of 7: 3-deoxy-7-phosphoheptulonate synthase (EC 2.5.1.54). Genes: ED208_07215 (A0A3N0VIV6)
  D-erythrose 4-phosphate + phosphoenolpyruvate + H2O = 7-phospho-2-dehydro-3-deoxy-D-arabino-heptonate + phosphate [RHEA:14717]
Step 2 of 7: 3-dehydroquinate synthase (EC 4.2.3.4). Genes: aroB (ED208_00875, A0A3N0VPA7)
  7-phospho-2-dehydro-3-deoxy-D-arabino-heptonate = 3-dehydroquinate + phosphate [RHEA:21968]
Step 3 of 7: 3-dehydroquinate dehydratase (EC 4.2.1.10). Genes: aroQ (ED208_05585, A0A3N0VI09)
  3-dehydroquinate = 3-dehydroshikimate + H2O [RHEA:21096]
Step 4 of 7: shikimate dehydrogenase (NADP(+)) (EC 1.1.1.25). Genes: aroE (ED208_14660, A0A3N0V1U8)
  shikimate + NADP(+) = 3-dehydroshikimate + NADPH + H(+) [RHEA:17737]
Step 5 of 7: shikimate kinase (EC 2.7.1.71). Genes: aroK (ED208_00880, A0A3N0VK95)
  shikimate + ATP = 3-phosphoshikimate + ADP + H(+) [RHEA:13121]
Step 6 of 7: 3-phosphoshikimate 1-carboxyvinyltransferase (EC 2.5.1.19). Genes: aroA (ED208_10680, A0A3N0VAF1)
  3-phosphoshikimate + phosphoenolpyruvate = 5-O-(1-carboxyvinyl)-3-phosphoshikimate + phosphate [RHEA:21256]
Step 7 of 7: chorismate synthase (EC 4.2.3.5). Genes: aroC (ED208_16855, A0A3N0UYP2)
  5-O-(1-carboxyvinyl)-3-phosphoshikimate = chorismate + phosphate [RHEA:21020]

Pathway: chorismate biosynthesis (metabolic intermediate biosynthesis) in Stagnimonas aquatica.
